Tetrahydrofolate interconversion in Solitalea longa

Class: One-carbon metabolism. Proteins placed by automatic annotation (unreviewed entries).

Member: glycine hydroxymethyltransferase (EC 2.1.2.1). Genes: glyA (C3K47_01835, A0A2S5A9J7)
  (6R)-5,10-methylene-5,6,7,8-tetrahydrofolate + glycine + H2O = (6S)-5,6,7,8-tetrahydrofolate + L-serine [RHEA:15481]
Member: methylenetetrahydrofolate reductase (NADH) (EC 1.5.1.54); methylenetetrahydrofolate reductase [NAD(P)H] (EC 1.5.1.20). Genes: metF (C3K47_13770, A0A2S4ZZT7)
  (6S)-5-methyl-5,6,7,8-tetrahydrofolate + NAD(+) = (6R)-5,10-methylene-5,6,7,8-tetrahydrofolate + NADH + H(+) [RHEA:19821]
Member: formate--tetrahydrofolate ligase (EC 6.3.4.3). Genes: fhs (C3K47_11095, A0A2S5A190)
  (6S)-5,6,7,8-tetrahydrofolate + formate + ATP = (6R)-10-formyltetrahydrofolate + ADP + phosphate [RHEA:20221]
Member: methylenetetrahydrofolate dehydrogenase (NADP(+)) (EC 1.5.1.5); methenyltetrahydrofolate cyclohydrolase (EC 3.5.4.9). Genes: folD (C3K47_12380, A0A2S5A0C6)
  (6R)-5,10-methylene-5,6,7,8-tetrahydrofolate + NADP(+) = (6R)-5,10-methenyltetrahydrofolate + NADPH [RHEA:22812]
  (6R)-5,10-methenyltetrahydrofolate + H2O = (6R)-10-formyltetrahydrofolate + H(+) [RHEA:23700]
